Organism: Salibaculum griseiflavum. Proteins placed by automatic annotation (unreviewed entries).

Other members. Genes: DFK10_03320 (A0A2V1P722)

Pathway: UDP-alpha-D-xylose biosynthesis (nucleotide-sugar biosynthesis) in Salibaculum griseiflavum.
